A KEGG organism pathway
Organism: Runella slithyformis (Prokaryotes > Bacteria > Bacteroidota > Runella)
The steps and any description are KEGG's general ones. This genome's genes are matched to them by orthology.

Reactions
  L-Glutamate => gamma-L-Glutamyl-L-cysteine. ATP + L-Glutamate + L-Cysteine <=> ADP + Orthophosphate + gamma-L-Glutamyl-L-cysteine (R00894, EC 6.3.2.2). Catalysed by glutamate---cysteine ligase / carboxylate-amine ligase: Runsl_0597.
  5-Oxoproline => L-Glutamate. ATP + 5-Oxoproline + 2 H2O <=> ADP + Orthophosphate + L-Glutamate (R00251, EC 3.5.2.9). Catalysed by 5-oxoprolinase (ATP-hydrolysing): Runsl_3847.
  Glutathione => Glutathione disulfide. Hydrogen peroxide + 2 Glutathione <=> Glutathione disulfide + 2 H2O (R00274, EC 1.11.1.9). Catalysed by glutathione peroxidase: Runsl_2404.
  Glutathione => Cys-Gly + L-Glutamate. Glutathione + H2O <=> Cys-Gly + L-Glutamate (R00494, EC 3.4.19.13). Catalysed by gamma-glutamyltranspeptidase / glutathione hydrolase: Runsl_1431, Runsl_5470.
  Cys-Gly => Glycine + L-Cysteine. Cys-Gly + H2O <=> L-Cysteine + Glycine (R00899, EC 3.4.11.1, 3.4.11.2). Catalysed by leucyl aminopeptidase: Runsl_3980; aminopeptidase N: Runsl_2824.
  Glutathione + L-Amino acid => (5-L-Glutamyl)-L-amino acid + Cys-Gly. Glutathione + L-Amino acid <=> Cys-Gly + (5-L-Glutamyl)-L-amino acid (R01262, EC 2.3.2.2). Catalysed by gamma-glutamyltranspeptidase / glutathione hydrolase: Runsl_1431, Runsl_5470.
  R-S-Glutathione => R-S-Cysteinylglycine + L-Glutamate. R-S-Glutathione + H2O <=> R-S-Cysteinylglycine + L-Glutamate (R03916, EC 2.3.2.2). Catalysed by gamma-glutamyltranspeptidase / glutathione hydrolase: Runsl_1431, Runsl_5470.
  R-S-Cysteinylglycine => S-Substituted L-cysteine + Glycine. R-S-Cysteinylglycine + H2O <=> S-Substituted L-cysteine + Glycine (R04951, EC 3.4.11.1, 3.4.11.2). Catalysed by leucyl aminopeptidase: Runsl_3980; aminopeptidase N: Runsl_2824.
  NADP+ => NADPH. Isocitrate + NADP+ <=> 2-Oxoglutarate + CO2 + NADPH + H+ (R00267, EC 1.1.1.42). Catalysed by isocitrate dehydrogenase: Runsl_1082, Runsl_3388.
  NADP+ => NADPH. 6-Phospho-D-gluconate + NADP+ <=> D-Ribulose 5-phosphate + CO2 + NADPH + H+ (R01528, EC 1.1.1.44). Catalysed by 6-phosphogluconate dehydrogenase: Runsl_4488.

The pathway described above: Glutathione metabolism - Runella slithyformis
KEGG pathway rsi00480
Class: Metabolism > Metabolism of other amino acids
